# Degradation of flavonoids - Vibrio anguillarum NB10
KEGG pathway vau00946
Organism: Vibrio anguillarum NB10 (Prokaryotes > Bacteria > other Gammaproteobacteria > Vibrio)
Projected from a reference pathway through KEGG orthologs, so not all of it need apply to this organism.
Class: Metabolism > Biosynthesis of other secondary metabolites

[Reactions]
  Daidzin => Daidzein. Daidzin + H2O <=> Daidzein + beta-D-Glucose (R13051, EC 3.2.1.21). Catalysed by beta-glucosidase: VANGNB10_cII0945c.
  Genistin => Genistein. Genistin + H2O <=> Genistein + beta-D-Glucose (R13052, EC 3.2.1.21). Catalysed by beta-glucosidase: VANGNB10_cII0945c.
  Isoquercitrin => Quercetin. Isoquercitrin + H2O <=> Quercetin + beta-D-Glucose (R13065, EC 3.2.1.21). Catalysed by beta-glucosidase: VANGNB10_cII0945c.
  Naringenin 7-O-beta-D-glucoside => Naringenin. Naringenin 7-O-beta-D-glucoside + H2O <=> Naringenin + beta-D-Glucose (R13081, EC 3.2.1.21). Catalysed by beta-glucosidase: VANGNB10_cII0945c.
